Organism: Aliiroseovarius sediminilitoris. Proteins placed by automatic annotation (unreviewed entries).

Sub-pathway: heme O from protoheme
Step 1 of 1: heme o synthase (EC 2.5.1.141). Genes: ctaB (SAMN05444851_2428, A0A1I0QCS0)
  heme b + (2E,6E)-farnesyl diphosphate + H2O = Fe(II)-heme o + diphosphate [RHEA:28070]

Pathway: heme O biosynthesis (porphyrin-containing compound metabolism) in Aliiroseovarius sediminilitoris.
